Organism: Tarenaya hassleriana
Source: SpiderflowerCyc enzyme list, placed on PMN pathways by enzyme name (computationally predicted pathway/genome database)

Reactions in order:
1. ATP + dCMP => ADP + dCDP (EC 2.7.4.25, 2.7.4.14, 2.7.4.13)
   enzyme: dCMP kinase, encoded by LOC104818771, LOC104822293, LOC104802766
2. ATP + dCDP => ADP + dCTP (EC 2.7.4.6)
   no enzyme is linked to this step in the database
3. ATP + dTMP => ADP + dTDP (EC 2.7.4.12, 2.7.4.13, 2.7.4.9)
   enzyme: dTMP kinase, encoded by LOC104818858, LOC104820322, LOC104810770
4. ATP + dTDP => ADP + dTTP (EC 2.7.4.6)
   no enzyme is linked to this step in the database

Genes (6): LOC104818771, LOC104822293, LOC104802766, LOC104818858, LOC104820322, LOC104810770

This is the pathway pyrimidine deoxyribonucleotide phosphorylation

Identifier: PWY-7197
Pathway class: Metabolic Clusters; Pyrimidine Nucleotide Salvage
Part of: superpathway of pyrimidine deoxyribonucleoside salvage
Evidence in the reference record: experimental

Summary (from the reference record of this pathway):
General Background Deoxyribonucleotides are synthesised de novo at the diphosphate level through reduction of the 2’-hydroxyl group of the corresponding ribonucleotides (see pyrimidine deoxyribonucleotides de novo biosynthesis I). This reduction is mediated by the key enzyme ribonucleoside-diphosphate reductase. The de novo synthesis of ribonucleotides is very expensive, and organisms have adapted to salvage potential precursors from their environment. Since nucleotides can not be imported into the cell due to the negative charge of the phosphate groups, salvage is limited to free bases and nucleosides. Salvage is very important for many types of organisms and cells. It has been shown that in quiescent or terminally differentiated mammalian cells, resting in the G0 phase, ribonucleotide reductase is not produced due to a block during transcription and the cells rely on salvage for deoxyribonucleotides for DNA repair [PMID 3044582, 1696835]. Similarly, the salvage pathway is the sole provider of deoxyribonucleotides to be used in DNA repair or mitochondrial DNA replication in G1 cells. Studies with the plant Arabidopsis thaliana showed that uracil salvage is necessary for early development [PMID 19563437] and that uridine salvage plays a crucial role in photoassimilate allocation and partioning [PMID 21828290]. The deoxyribonucleosides enter through the cell membrane by facilitated diffusion via a low affinity, high capacity, non-concentrative nucleoside carrier protein with a wide specificity, possessed by almost all animal cells [PMID 3048401]. The next step in the salvage pathway is the phosphorylation of the nucleosides to monophosphates. Once phosphorylation occurs, the nucleotides are trapped intracellularly due to their negative charge. About This Pathway As shown in the pathway pyrimidine deoxyribonucleosides salvage, the deoxyribonucleosides are imported into the cell and phosphorylated by deoxyribonucleoside kinases at the 5' position. The monophosphates are then phosphorylated further to form the triphosphates that are required for DNA synthesis, as described in this pathway. dTMP is phosphorylated to the diphosphate form by a specific dTMP kinase (EC 2.7.4.9), while dCMP is phosphorylated in eukaryotes by the bifunctional UMP/CMP kinase (EC 2.7.4.14) and in prokaryotes by a dedicated (d)CMP kinase (EC 2.7.4.25). Both diphosphates, dUDP and dCDP, are phosphorylated to the triphosphate forms by the broad-substrate range nucleoside-diphosphate kinase (EC 2.7.4.6).
